Organism: Terrihabitans soli. Proteins placed by automatic annotation (unreviewed entries).

Sub-pathway: menaquinol from 1,4-dihydroxy-2-naphthoate
Step 2 of 2: demethylmenaquinone methyltransferase (EC 2.1.1.163); 2-methoxy-6-polyprenyl-1,4-benzoquinol methylase (EC 2.1.1.201). Genes: ubiE (IZ6_31630, A0A6S6R0B9)
  a 2-demethylmenaquinol + S-adenosyl-L-methionine = a menaquinol + S-adenosyl-L-homocysteine + H(+) [RHEA:42640]
  a 2-methoxy-6-(all-trans-polyprenyl)benzene-1,4-diol + S-adenosyl-L-methionine = a 5-methoxy-2-methyl-3-(all-trans-polyprenyl)benzene-1,4-diol + S-adenosyl-L-homocysteine + H(+) [RHEA:28286]

Pathway: menaquinone biosynthesis (quinol/quinone metabolism) in Terrihabitans soli.
